One subsystem of Gut microbiome atlas model msp_0291, a genome-scale metabolic model of unclassified Ruminococcaceae (metagenomic species pangenome msp_0291): 9 reactions.
The model file names no subsystems; reactions are grouped by the subsystem or pathway that their identifiers have in BiGG, VMH, KEGG or MetaCyc, so a group may be only a fragment of its pathway.

reaction | equation | compartment | EC | gene rule | PMID
4-Hydroxy-2-oxoglutarate glyoxylate-lyase | 4-Hydroxy-2-oxoglutarate => Pyruvate + Glyoxalate | cytosol | 4.1.3.16, 4.1.1.3, 4.1.2.14 | - | -
Glycolate:NAD+ oxidoreductase | NADH + Glyoxalate + H+ => NAD + Glycolate | cytosol | 1.1.1.26, 1.1.1.29 | - | -
(S)-2-Hydroxy-acid:oxygen 2-oxidoreductase | O2 + Glycolate => H2O2 + Glyoxalate | cytosol | 1.1.3.15 | - | -
2-Phosphoglycolate phosphohydrolase | H2O + 2-Phosphoglycolate => Phosphate + H+ + Glycolate | cytosol | 3.1.3.18 | - | -
(R)-Glycerate:NAD+ oxidoreductase | NADH + H+ + Tartronate semialdehyde => NAD + Glycerate | cytosol | 1.1.1.60 | - | -
(R)-Glycerate:NADP+ oxidoreductase | NADPH + H+ + Tartronate semialdehyde => NADP + Glycerate | cytosol | 1.1.1.60 | - | -
Glycol:NAD+ oxidoreductase | NAD + 1,2-Ethanediol <=> NADH + H+ + Glycolaldehyde | cytosol | 1.1.1.77 | - | -
glycolaldehyde:NAD+ oxidoreductase | H2O + NAD + Glycolaldehyde => NADH + 2 H+ + Glycolate | cytosol | 1.2.1.21 | - | -
L-Glutamate:ferredoxin oxidoreductase (transaminating) | 2-Oxoglutarate + L-Glutamine + 2 H+ + 2 Reducedferredoxin => 2 L-Glutamate + 2 Oxidizedferredoxin | cytosol | 1.4.7.1 | - | -

Subsystem: Glyoxylate and dicarboxylate metabolism